UDP-alpha-D-xylose biosynthesis in Orycteropus afer afer

Class: Nucleotide-sugar biosynthesis. Proteins placed by automatic annotation (unreviewed entries).

Sub-pathway: UDP-alpha-D-xylose from UDP-alpha-D-glucuronate
Step 1 of 1: UDP-glucuronate decarboxylase (EC 4.1.1.35). Genes: UXS1 (A0A8B7BBZ9)
  UDP-alpha-D-glucuronate + H(+) = UDP-alpha-D-xylose + CO2 [RHEA:23916]
